Succinyl-CoA degradation in Bos indicus

Class: Ketone metabolism. Proteins placed by automatic annotation (unreviewed entries).

Sub-pathway: acetoacetyl-CoA from succinyl-CoA
Step 1 of 1: 3-oxoacid CoA-transferase (EC 2.8.3.5). Genes: LOC109557109 (A0A6P5BQD0)
  a 3-oxo acid + succinyl-CoA = a 3-oxoacyl-CoA + succinate [RHEA:24564]
